One subsystem of EMBL GEMs Glycomyces arizonensis DSM 44726, a genome-scale metabolic model of Glycomyces arizonensis DSM 44726: 4 reactions and 1 gene.
The model file names no subsystems; reactions are grouped by the subsystem or pathway that their identifiers have in BiGG, VMH, KEGG or MetaCyc, so a group may be only a fragment of its pathway.

1. 2-oxoglutarate synthase (rev), EC 1.2.7.3
   2-Oxoglutarate + CoA + H+ + Oxidized ferredoxin → CO2 + Succinyl-CoA + Reduced ferredoxin  (cytosol)

2. Pyruvate carboxylase, EC 6.4.1.1
   ATP + Bicarbonate + Pyruvate → ADP + H+ + Oxaloacetate + Phosphate  (cytosol)
   Genes: WP_026922327.1

3. Pyruvate dehydrogenase (dihydrolipoamide dehydrogenase) reversible, EC 1.8.1.4
   NAD+ + Dihydrolipoamide → H+ + NADH + Lipoamide  (cytosol)

4. Oxoglutarate dehydrogenase (lipoamide), EC 1.2.4.2
   2-Oxoglutarate + H+ + Lipoamide ⇌ CO2 + S Succinyldihydrolipoamide  (cytosol)

Subsystem: TCA cycle